Protein biosynthesis > organelle machinery > mitochondrial ribosome > large ribosomal subunit proteome > component mtRPL27
Arabidopsis thaliana, MapMan bin assignment (PLAZA 5.0)

Identifier: 17.7.1.1.24
Parent bin: Protein biosynthesis > organelle machinery > mitochondrial ribosome > large ribosomal subunit proteome

Genes assigned to this bin (2):
- AT2G16930 (Ribosomal protein L27 family protein)
- AT5G15220 (Ribosomal protein L27 family protein)
